Organism: Cucumis sativus L.
Source: MapMan bin assignment (PLAZA 5.0)

Factor (1):
CsaV3_1G030840

Factor (1):
CsaV3_1G015710

Factor (1):
CsaV3_7G024130

Factor (1):
CsaV3_6G053190

Factor (1):
CsaV3_4G023550

Factor (1):
CsaV3_3G042410

MapMan bin: Photosynthesis > photophosphorylation > photosystem I > assembly and maintenance
Identifier: 1.1.4.3
Parent bin: Photosynthesis > photophosphorylation > photosystem I
Child terms with annotated genes: Photosynthesis > photophosphorylation > photosystem I > assembly and maintenance > assembly factor (HCF101) (1); Photosynthesis > photophosphorylation > photosystem I > assembly and maintenance > assembly factor (PPD1) (1); Photosynthesis > photophosphorylation > photosystem I > assembly and maintenance > assembly factor (PYG7) (1); Photosynthesis > photophosphorylation > photosystem I > assembly and maintenance > assembly factor (Y3IP1) (1); Photosynthesis > photophosphorylation > photosystem I > assembly and maintenance > assembly factor (PSA2) (1); Photosynthesis > photophosphorylation > photosystem I > assembly and maintenance > assembly factor (PSA3) (1)
